Urea degradation in Streptomyces indicus

Class: Nitrogen metabolism. Proteins placed by automatic annotation (unreviewed entries).

Sub-pathway: CO(2) and NH(3) from urea (urease route)
Step 1 of 1: urease (EC 3.5.1.5). Genes: ureC (SAMN05421806_102202, A0A1G8W4A7), SAMN05421806_102203 (A0A1G8W518), ureC (SAMN05421806_105248, A0A1G8ZYX0), ureA (SAMN05421806_105250, A0A1G8ZZU8), ureB (SAMN05421806_105249, A0A1G9A0A3)
  urea + 2 H2O + H(+) = hydrogencarbonate + 2 NH4(+) [RHEA:20557]
